# Cell cycle organisation > DNA replication > initiation > GINS DNA replication fork maintenance complex > component PSF1

Organism: Eragrostis curvula
Source: MapMan bin assignment (PLAZA 5.0)

Genes assigned to this bin (2):
- EJB05_35799
- EJB05_58109

Identifier: 13.2.2.5.1
Parent bin: Cell cycle organisation > DNA replication > initiation > GINS DNA replication fork maintenance complex
